Pathway: Lipopolysaccharide biosynthesis - Aquipseudomonas campi
KEGG pathway pcam00540
Organism: Aquipseudomonas campi (Prokaryotes > Bacteria > other Gammaproteobacteria > Aquipseudomonas)
Genes are placed on KEGG's reference pathway by orthology. The organism may not use every step.
Class: Metabolism > Glycan biosynthesis and metabolism

[KDO2-lipid A biosynthesis, Raetz pathway, LpxL-LpxM type (module M00060, partly present)]
Step 1: UDP-N-acetyl-alpha-D-glucosamine => UDP-3-O-(3-hydroxytetradecanoyl)-N-acetylglucosamine. (3R)-3-Hydroxytetradecanoyl-[acyl-carrier protein] + UDP-N-acetyl-alpha-D-glucosamine <=> Acyl-carrier protein + UDP-3-O-(3-hydroxytetradecanoyl)-N-acetylglucosamine (R04567, EC 2.3.1.129). Catalysed by UDP-N-acetylglucosamine acyltransferase: lpxA (HNE05_03295).
Step 2: UDP-3-O-(3-hydroxytetradecanoyl)-N-acetylglucosamine => UDP-3-O-(3-hydroxytetradecanoyl)-D-glucosamine. UDP-3-O-(3-hydroxytetradecanoyl)-N-acetylglucosamine + H2O <=> UDP-3-O-(3-hydroxytetradecanoyl)-D-glucosamine + Acetate (R04587, EC 3.5.1.108). Catalysed by UDP-3-O-[3-hydroxymyristoyl] N-acetylglucosamine deacetylase: HNE05_13865.
Step 3: UDP-3-O-(3-hydroxytetradecanoyl)-D-glucosamine => UDP-2,3-bis(3-hydroxytetradecanoyl)glucosamine. UDP-3-O-(3-hydroxytetradecanoyl)-D-glucosamine + (3R)-3-Hydroxytetradecanoyl-[acyl-carrier protein] <=> UDP-2,3-bis(3-hydroxytetradecanoyl)glucosamine + Acyl-carrier protein (R04550, EC 2.3.1.191). Catalysed by UDP-3-O-[3-hydroxymyristoyl] glucosamine N-acyltransferase: lpxD (HNE05_03285).
Step 4: UDP-2,3-bis(3-hydroxytetradecanoyl)glucosamine => Lipid X. UDP-2,3-bis(3-hydroxytetradecanoyl)glucosamine + H2O <=> UMP + Lipid X (R04549, EC 3.6.1.54). Catalysed by UDP-2,3-diacylglucosamine hydrolase: lpxH (HNE05_05970).
Step 5: UDP-2,3-bis(3-hydroxytetradecanoyl)glucosamine + Lipid X => Lipid A disaccharide. UDP-2,3-bis(3-hydroxytetradecanoyl)glucosamine + Lipid X <=> UDP + Lipid A disaccharide (R04606, EC 2.4.1.182). Catalysed by lipid-A-disaccharide synthase: lpxB (HNE05_03300).
Step 6: Lipid A disaccharide => 2,3,2'3'-Tetrakis(3-hydroxytetradecanoyl)-D-glucosaminyl-1,6-beta-D-glucosamine 1,4'-bisphosphate. ATP + Lipid A disaccharide <=> ADP + 2,3,2'3'-Tetrakis(3-hydroxytetradecanoyl)-D-glucosaminyl-1,6-beta-D-glucosamine 1,4'-bisphosphate (R04657, EC 2.7.1.130). Catalysed by tetraacyldisaccharide 4'-kinase: HNE05_05720.
Step 7: 2,3,2'3'-Tetrakis(3-hydroxytetradecanoyl)-D-glucosaminyl-1,6-beta-D-glucosamine 1,4'-bisphosphate => 3-Deoxy-D-manno-octulosonyl-lipid IV(A). 2,3,2'3'-Tetrakis(3-hydroxytetradecanoyl)-D-glucosaminyl-1,6-beta-D-glucosamine 1,4'-bisphosphate + CMP-3-deoxy-D-manno-octulosonate <=> 3-Deoxy-D-manno-octulosonyl-lipid IV(A) + CMP (R04658, EC 2.4.99.12). Catalysed by 3-deoxy-D-manno-octulosonic-acid transferase: waaA (HNE05_15305).
Step 8: 3-Deoxy-D-manno-octulosonyl-lipid IV(A) => KDO2-lipid IVA. 3-Deoxy-D-manno-octulosonyl-lipid IV(A) + CMP-3-deoxy-D-manno-octulosonate <=> KDO2-lipid IVA + CMP (R05074, EC 2.4.99.13). Catalysed by 3-deoxy-D-manno-octulosonic-acid transferase: waaA.
Step 9: KDO2-lipid IVA => Lauroyl-KDO2-lipid IV(A). Dodecanoyl-[acyl-carrier protein] + KDO2-lipid IVA <=> Lauroyl-KDO2-lipid IV(A) + Acyl-carrier protein (R05146, EC 2.3.1.241). Catalysed by Kdo2-lipid IVA lauroyltransferase/acyltransferase: HNE05_17835, HNE05_10625.
Step 10: Lauroyl-KDO2-lipid IV(A) => KDO2-lipid A. Reaction R05075. No gene is listed for this step.

[Further reactions]
Lipid IVB => Deacyl-lipid IVB. Lipid IVB + H2O <=> Deacyl-lipid IVB + (R)-3-Hydroxymyristic acid (R12198, EC 3.1.1.-). Catalysed by lipid A 3-O-deacylase: HNE05_02620.
2,3,2'3'-Tetrakis(3-hydroxytetradecanoyl)-D-glucosaminyl-1,6-beta-D-glucosamine 1,4'-bisphosphate => Deacyl-lipid IVA. 2,3,2'3'-Tetrakis(3-hydroxytetradecanoyl)-D-glucosaminyl-1,6-beta-D-glucosamine 1,4'-bisphosphate + H2O <=> Deacyl-lipid IVA + (R)-3-Hydroxymyristic acid (R12199, EC 3.1.1.-). Catalysed by lipid A 3-O-deacylase: HNE05_02620.
D-Arabinose 5-phosphate => 3-Deoxy-D-manno-octulosonate 8-phosphate. 3-Deoxy-D-manno-octulosonate 8-phosphate + Orthophosphate <=> Phosphoenolpyruvate + D-Arabinose 5-phosphate + H2O (R03254, EC 2.5.1.55). Catalysed by 2-dehydro-3-deoxyphosphooctonate aldolase (KDO 8-P synthase): kdsA (HNE05_03330).
3-Deoxy-D-manno-octulosonate 8-phosphate => 3-Deoxy-D-manno-octulosonate. 3-Deoxy-D-manno-octulosonate 8-phosphate + H2O <=> 3-Deoxy-D-manno-octulosonate + Orthophosphate (R03350, EC 3.1.3.45). Catalysed by 3-deoxy-D-manno-octulosonate 8-phosphate phosphatase (KDO 8-P phosphatase): HNE05_01775.
3-Deoxy-D-manno-octulosonate => CMP-3-deoxy-D-manno-octulosonate. CTP + 3-Deoxy-D-manno-octulosonate <=> Diphosphate + CMP-3-deoxy-D-manno-octulosonate (R03351, EC 2.7.7.38). Catalysed by 3-deoxy-manno-octulosonate cytidylyltransferase (CMP-KDO synthetase): kdsB (HNE05_05730).
Sedoheptulose 7-phosphate <=> D-glycero-beta-D-manno-Heptose 7-phosphate (R05645, EC 5.3.1.28). Catalysed by D-sedoheptulose 7-phosphate isomerase: HNE05_13965.
D-glycero-beta-D-manno-Heptose 7-phosphate => D-glycero-beta-D-manno-Heptose 1,7-bisphosphate. ATP + D-glycero-beta-D-manno-Heptose 7-phosphate <=> ADP + D-glycero-beta-D-manno-Heptose 1,7-bisphosphate (R05646, EC 2.7.1.167). Catalysed by D-beta-D-heptose 7-phosphate kinase / D-beta-D-heptose 1-phosphate adenosyltransferase: hldE (HNE05_15335).
D-glycero-beta-D-manno-Heptose 1,7-bisphosphate => D-glycero-beta-D-manno-Heptose 1-phosphate. D-glycero-beta-D-manno-Heptose 1,7-bisphosphate + H2O <=> D-glycero-beta-D-manno-Heptose 1-phosphate + Orthophosphate (R05647, EC 3.1.3.82). Catalysed by D-glycero-D-manno-heptose 1,7-bisphosphate phosphatase: gmhB (HNE05_17860).
D-glycero-beta-D-manno-Heptose 1-phosphate => ADP-D-glycero-beta-D-manno-heptose. ATP + D-glycero-beta-D-manno-Heptose 1-phosphate <=> Diphosphate + ADP-D-glycero-beta-D-manno-heptose (R05644, EC 2.7.7.70). Catalysed by D-beta-D-heptose 7-phosphate kinase / D-beta-D-heptose 1-phosphate adenosyltransferase: hldE.
Sedoheptulose 7-phosphate <=> D-glycero-alpha-D-manno-Heptose 7-phosphate (R09769, EC 5.3.1.28). Catalysed by D-sedoheptulose 7-phosphate isomerase: HNE05_13965.
D-glycero-alpha-D-manno-Heptose 1,7-bisphosphate => D-glycero-alpha-D-manno-Heptose 1-phosphate. D-glycero-alpha-D-manno-Heptose 1,7-bisphosphate + H2O <=> D-glycero-alpha-D-manno-Heptose 1-phosphate + Orthophosphate (R09771, EC 3.1.3.83). Catalysed by D-glycero-D-manno-heptose 1,7-bisphosphate phosphatase: gmhB.
Octadecanoyl-[acyl-carrier protein] + H. pylori KDO2-lipid IVA <=> Stearoyl-KDO2-lipid IVA + Acyl-carrier protein (R12193, EC 2.3.1.-). Catalysed by Kdo2-lipid IVA lauroyltransferase/acyltransferase: HNE05_17835, HNE05_10625.
D-Arabinose 5-phosphate <=> D-Ribulose 5-phosphate (R01530, EC 5.3.1.13). Catalysed by arabinose-5-phosphate isomerase: HNE05_01780.
3-Deoxy-D-manno-octulosonyl-lipid IV(A) + CMP-3-deoxy-D-manno-octulosonate <=> Di[3-deoxy-D-manno-octulosonyl]-lipid IV(A) + CMP (R06285, EC 2.4.99.13). Catalysed by 3-deoxy-D-manno-octulosonic-acid transferase: waaA.

[Other genes on the map]
waaC (HNE05_15410): lipopolysaccharide heptosyltransferase I [K02841; EC 2.4.99.23]
waaF (HNE05_15415): lipopolysaccharide heptosyltransferase II [K02843; EC 2.4.99.24]
rfaP (HNE05_15400): lipopolysaccharide core heptose(I) kinase RfaP [K02848; EC 2.7.1.235]
cptA (HNE05_19910): phosphoethanolamine transferase CptA [K19353; EC 2.7.8.-]
HNE05_15405: glycosyltransferase family 4 protein [K02844; EC 2.4.1.-]
